MapMan bin: RNA processing > pre-mRNA splicing > spliceosome-associated non-snRNP factor activities > splicing factor (RSZ32/33)
Species: Marchantia polymorpha
Database: MapMan bin assignment (PLAZA 5.0)
Identifier: 16.2.6.5
Parent bin: RNA processing > pre-mRNA splicing > spliceosome-associated non-snRNP factor activities

Genes assigned to this bin (1):
- Mapoly0052s0092
